Organism: Nocardioides immobilis. Proteins placed by automatic annotation (unreviewed entries).

Member: aconitate hydratase (EC 4.2.1.3). Genes: D0Z08_24250 (A0A417XVV9)
  citrate = D-threo-isocitrate [RHEA:10336]
Member: 3-isopropylmalate dehydratase (EC 4.2.1.33). Genes: leuC (D0Z08_06340, A0A417Y5T0)
  (2R,3S)-3-isopropylmalate = (2S)-2-isopropylmalate [RHEA:32287]

Pathway: propanoate degradation (organic acid metabolism) in Nocardioides immobilis.
